Organism: Digitaria exilis
Source: MapMan bin assignment (PLAZA 5.0)

Genes assigned to this bin (2):
- Dexi9A01G0041510
- Dexi9B01G0040710

MapMan bin: Protein homeostasis > ubiquitin-proteasome system > 26S proteasome > 19S regulatory particle > non-ATPase components > regulatory component RPN10
Identifier: 19.2.5.2.2.9
Parent bin: Protein homeostasis > ubiquitin-proteasome system > 26S proteasome > 19S regulatory particle > non-ATPase components
